# External stimuli response > symbiont > symbiosis signalling pathway > NSP1-NSP2 nodulation initiation complex > component NSP1

Organism: Cucumis sativus L.
Source: MapMan bin assignment (PLAZA 5.0)

Genes assigned to this bin (1):
- CsaV3_7G034480

Identifier: 26.10.1.6.1
Parent bin: External stimuli response > symbiont > symbiosis signalling pathway > NSP1-NSP2 nodulation initiation complex
